KBase model GCF_000953535.1: Alternate Carbon Metabolism
Organism: Fermentimonas caenicola
3 reactions and 6 genes.
The model file names no subsystems; reactions are grouped by the subsystem or pathway that their identifiers have in BiGG, VMH, KEGG or MetaCyc, so a group may be only a fragment of its pathway.

reaction | equation | compartment | EC | gene rule | PMID
Lactose galactohydrolase | H2O + LACT <-> D-Glucose + Galactose | cytosol | 3.2.1.108, 3.2.1.23 | ING2E5B_RS11480 and ING2E5B_RS06755 and ING2E5B_RS07025 and ING2E5B_RS11240 and ING2E5B_RS11000 | -
Amylomaltase (maltohexaose) | Maltose + Maltohexaose <-> D-Glucose + Maltoheptaose | cytosol | 2.4.1.25 | ING2E5B_RS05200 | -
UDP-N-acetyl-D-glucosamine pyrophosphohydrolase (periplasm) | 2 H+ + UMP + N-Acetyl-D-glucosamine1-phosphate -> H2O + UDP-N-acetylglucosamine | cytosol | 3.6.1.45 | - | -

Genes: ING2E5B_RS11480, ING2E5B_RS06755, ING2E5B_RS07025, ING2E5B_RS11240, ING2E5B_RS11000, ING2E5B_RS05200